Pathway: Tyrosine metabolism - Raoultibacter timonensis
KEGG pathway rts00350
Organism: Raoultibacter timonensis (Prokaryotes > Bacteria > Actinomycetota > Raoultibacter)
Projected from a reference pathway through KEGG orthologs, so not all of it need apply to this organism.
Class: Metabolism > Amino acid metabolism

Reactions
- L-Tyrosine <=> 3-(4-Hydroxyphenyl)pyruvate. L-Tyrosine + 2-Oxoglutarate <=> 3-(4-Hydroxyphenyl)pyruvate + L-Glutamate (R00734, EC 2.6.1.1, 2.6.1.9). Catalysed by histidinol-phosphate aminotransferase: hisC (CE91St31_11940); aspartate aminotransferase: CE91St31_29980.
- 3,4-Dihydroxyphenylethyleneglycol <=> 3,4-Dihydroxymandelaldehyde. 3,4-Dihydroxyphenylethyleneglycol + NAD+ <=> 3,4-Dihydroxymandelaldehyde + NADH + H+ (R04880, EC 1.1.1.1). Catalysed by alcohol dehydrogenase: CE91St31_04440, dhaT (CE91St31_08570).
